Organism: Oryza sativa Japonica Group
Source: PlantRegMap (part 2 of 2)

Genes with the motif in their promoter, continued:
LOC_Os06g35910 LOC_Os02g05244 LOC_Os05g49320 LOC_Os03g05110 LOC_Os04g29000 ChrSy.fgenesh.gene.73 LOC_Os07g39580 LOC_Os01g38590 LOC_Os09g26590 LOC_Os02g47150 KIN14H LOC_Os11g15200 LOC_Os07g20150 LOC_Os02g34640 LOC_Os02g29890 LOC_Os06g07060 LOC_Os11g02350 LOC_Os04g53970 LOC_Os11g05630 LOC_Os01g15270 LOC_Os06g40410 LOC_Os03g20070 LOC_Os11g38180 LOC_Os08g35910 LOC_Os09g38530
LOC_Os11g02630 LOC_Os11g34370 LOC_Os05g40180 LOC_Os04g51880 LOC_Os04g35280 LOC_Os03g54070 LOC_Os10g27460 LOC_Os08g33550 LOC_Os01g22720 LOC_Os12g02660 LOC_Os11g09640 LOC_Os06g09650 LOC_Os07g23900 LOC_Os05g08710 LOC_Os01g08760 LOC_Os10g22610 LOC_Os10g36860 LOC_Os03g39720 LOC_Os01g13890 LOC_Os01g47490 LOC_Os03g26490 LOC_Os08g30830 LOC_Os10g32680 LOC_Os07g06500 LOC_Os05g28540
LOC_Os02g50750 LOC_Os01g09280 LOC_Os02g07480 LOC_Os05g38350 LOC_Os09g31031 LOC_Os02g05610 LOC_Os11g13580 LOC_Os07g41220 LOC_Os09g08000 LOC_Os12g09840 LOC_Os02g33120 LOC_Os07g25250 LOC_Os01g15280 ChrUn.fgenesh.gene.65 LOC_Os10g25380 LOC_Os04g48250 LOC_Os12g13174 LOC_Os02g29880 LOC_Os08g42880 LOC_Os04g59300 LOC_Os12g42200 LOC_Os06g40710 LOC_Os05g29010 LOC_Os10g34750 LOC_Os07g17100
LOC_Os11g39609 LOC_Os03g06530 LOC_Os07g37250 LOC_Os03g55490 LOC_Os01g58410 LOC_Os04g49840 LOC_Os04g46360 LOC_Os07g29450 LOC_Os03g56100 LOC_Os11g32759 LOC_Os06g48150 LOC_Os06g39880 LOC_Os04g48310 LOC_Os01g62650 LOC_Os11g24430 LOC_Os02g10390 LOC_Os07g12250 LOC_Os05g42000 LOC_Os01g10880 LOC_Os06g31556 LOC_Os06g46230 LOC_Os07g18300 LOC_Os07g27630 LOC_Os12g30960 LOC_Os01g05080
LOC_Os10g12090 LOC_Os09g35620 LOC_Os03g62710 LOC_Os01g35050 LOC_Os12g41320 LOC_Os11g12290 LOC_Os04g24130 LOC_Os11g06860 LOC_Os12g07620 LOC_Os11g41620 LOC_Os07g36610 LOC_Os03g55030 LOC_Os03g24950 LOC_Os11g24800 LOC_Os06g21010 LOC_Os07g08380 LOC_Os02g37030 LOC_Os12g30740 LOC_Os05g29960 LOC_Os10g41340 LOC_Os11g40590 LOC_Os01g15320 LOC_Os12g27994 LOC_Os02g13640 LOC_Os04g02354
LOC_Os03g18590 LOC_Os12g02460 LOC_Os05g34220 LOC_Os08g03430 LOC_Os08g25770 LOC_Os12g24960 LOC_Os02g41920 LOC_Os01g67320 LOC_Os11g09280 LOC_Os06g13970 LOC_Os07g39520 LOC_Os08g15460 LOC_Os07g07194 LOC_Os09g14510 LOC_Os07g04510 LOC_Os02g39840 LOC_Os06g46430 LOC_Os10g20070 LOC_Os01g52840 LOC_Os03g34070 LOC_Os04g57840 LOC_Os05g13940 LOC_Os12g41956 LOC_Os11g07660 LOC_Os02g26820
LOC_Os07g41420 LOC_Os11g38330 LOC_Os06g48710 LOC_Os03g25434 LOC_Os12g25090 LOC_Os11g08520 LOC_Os04g04180 LOC_Os09g21030 LOC_Os10g04630 LOC_Os01g54370 LOC_Os01g60760 LOC_Os09g12600 LOC_Os07g23780 LOC_Os09g33550 LOC_Os04g49940 LOC_Os02g29090 LOC_Os09g37810 LOC_Os08g29750 LOC_Os12g39860 LOC_Os06g10010 LOC_Os06g04380 LOC_Os07g09660 LOC_Os03g37260 LOC_Os02g54690 LOC_Os06g09740
LOC_Os06g34900 LOC_Os10g01420 LOC_Os02g58139 LOC_Os03g38860 LOC_Os09g20350 LOC_Os08g03280 LOC_Os08g37960 LOC_Os05g44340 LOC_Os11g07770 LOC_Os02g39530 LOC_Os03g57110 LOC_Os07g01590 LOC_Os08g39610 LOC_Os01g37832 LOC_Os07g09690 LOC_Os02g38350 LOC_Os04g40330 LOC_Os08g10620 LOC_Os06g40570 LOC_Os07g20370 LOC_Os08g36610 LOC_Os02g58120 LOC_Os07g47580 LOC_Os05g46310 LOC_Os01g67940
LOC_Os11g01510 LOC_Os10g32840 LOC_Os10g08590 LOC_Os12g38170 LOC_Os05g13660 LOC_Os12g06800 LOC_Os09g13450 LOC_Os08g17655 LOC_Os03g19610 LOC_Os12g18960 LOC_Os10g25502 LOC_Os08g36120 LOC_Os06g14560 LOC_Os04g32560 LOC_Os02g47130 LOC_Os03g46600 LOC_Os07g05230 LOC_Os12g15600 LOC_Os02g55190 LOC_Os05g49360 LOC_Os04g43810 LOC_Os01g45750 LOC_Os05g32200 LOC_Os08g33120 LOC_Os07g36330
LOC_Os07g48160 LOC_Os12g38610 LOC_Os08g28120 LOC_Os11g13850 LOC_Os05g08090 LOC_Os06g39480 LOC_Os08g25280 LOC_Os04g39410 LOC_Os06g19220 LOC_Os08g07280 LOC_Os10g36760 LOC_Os03g52730 LOC_Os05g46090 LOC_Os08g44070 LOC_Os09g09450 LOC_Os04g32070 LOC_Os01g21340 LOC_Os05g41300 LOC_Os06g42210 LOC_Os02g58440 LOC_Os05g45310 LOC_Os01g10640 LOC_Os12g06330 LOC_Os01g72205 LOC_Os12g42940
LOC_Os04g14740 LOC_Os03g14920 LOC_Os08g44200 LOC_Os05g27780 LOC_Os04g59440 LOC_Os01g02240 LOC_Os01g50730 LOC_Os11g29930 LOC_Os07g49090 LOC_Os09g10750 LOC_Os04g53120 LOC_Os11g31900 LOC_Os08g16359 LOC_Os10g42320 LOC_Os06g22900 LOC_Os03g27480 LOC_Os12g12950 LOC_Os12g35020 LOC_Os04g46950 LOC_Os07g49100 LOC_Os10g05550 LOC_Os08g44210 LOC_Os03g24090 LOC_Os01g74430 LOC_Os04g01640
LOC_Os12g38000 LOC_Os10g42150 LOC_Os03g42700 LOC_Os01g31650 LOC_Os01g22880 LOC_Os06g07474 LOC_Os07g49340 LOC_Os08g30740 LOC_Os01g51450 LOC_Os01g73310 LOC_Os06g49860 LOC_Os10g17090 LOC_Os12g26170 LOC_Os01g71760 LOC_Os05g10250 LOC_Os09g20390 LOC_Os12g08700 LOC_Os11g24570 LOC_Os04g09620 LOC_Os08g19240 LOC_Os05g29930 LOC_Os01g56160 LOC_Os06g21600 PP2C68 LOC_Os05g35010
LOC_Os08g36920 LOC_Os01g54360 LOC_Os03g22790 LOC_Os10g41490 LOC_Os01g39030 LOC_Os06g29844 LOC_Os01g29590 LOC_Os07g04470 LOC_Os01g02070 LOC_Os05g27950 LOC_Os09g20660 LOC_Os12g02090 LOC_Os02g32960 LOC_Os08g20400 LOC_Os12g02380 LOC_Os03g44560 LOC_Os06g45810 LOC_Os08g41380 LOC_Os02g56970 LOC_Os06g46372 LOC_Os11g03180 LOC_Os07g26950 LOC_Os02g37060 LOC_Os07g37550 LOC_Os06g50300
LOC_Os10g40080 LOC_Os04g08680 LOC_Os08g41980 LOC_Os07g05420 LOC_Os11g37000 LOC_Os09g02390 LOC_Os07g02780 LOC_Os05g03130 LOC_Os09g11580 LOC_Os02g10430 LOC_Os05g49860 LOC_Os08g33650 LOC_Os10g40324 LOC_Os10g22680 LOC_Os05g38030 LOC_Os02g54920 LOC_Os09g39960 LOC_Os08g41750 LOC_Os09g31060 LOC_Os06g28520 LOC_Os12g42590 LOC_Os12g43680 LOC_Os02g09359 LOC_Os12g42530 LOC_Os10g39410
LOC_Os06g13800 LOC_Os12g01130 LOC_Os05g38740 LOC_Os04g24250 LOC_Os02g44870 LOC_Os01g72610 LOC_Os11g14950 LOC_Os06g40930 LOC_Os03g15260 LOC_Os01g39310 LOC_Os11g02260 LOC_Os08g29600 LOC_Os11g45809 LOC_Os06g44470 LOC_Os10g19330 LOC_Os11g20190 LOC_Os02g16620 LOC_Os05g10570 LOC_Os01g44010 LOC_Os01g02480 LOC_Os02g55930 LOC_Os04g40290 LOC_Os10g11970 LOC_Os11g08740 LOC_Os12g36730
LOC_Os08g12610 LOC_Os07g07709 LOC_Os02g13790 LOC_Os10g30230 LOC_Os01g38500 LOC_Os10g07280 LOC_Os02g26120 LOC_Os01g64960 LOC_Os05g43170 LOC_Os09g25740 LOC_Os02g46770 LOC_Os07g34180 LOC_Os12g28260 LOC_Os03g06210 LOC_Os02g41490 LOC_Os01g16430 LOC_Os08g04500 LOC_Os12g17680 LOC_Os06g16130 LOC_Os07g43570 LOC_Os05g45040 LOC_Os05g07780 LOC_Os03g29360 LOC_Os12g21710 LOC_Os06g44620
LOC_Os09g29850 LOC_Os04g41759 LOC_Os04g11090 LOC_Os03g63360 LOC_Os09g02380 LOC_Os12g01970 LOC_Os12g02280 LOC_Os05g38310 LOC_Os08g01530 LOC_Os10g07114 LOC_Os07g08890 LOC_Os10g03270 LOC_Os02g29410 LOC_Os02g17700 LOC_Os07g42590 LOC_Os02g09910 LOC_Os01g62090 NINJA1 LOC_Os05g19480 LOC_Os05g33520 LOC_Os12g40780 LOC_Os07g42730 LOC_Os02g37830 LOC_Os01g24070 LOC_Os09g27240
LOC_Os02g14030 LOC_Os01g54050 LOC_Os05g04620 LOC_Os09g12570 LOC_Os09g32968 LOC_Os08g14800 LOC_Os08g31810 LOC_Os09g19150 LOC_Os01g11130 LOC_Os05g46200 LOC_Os05g18310 LOC_Os04g53860 LOC_Os03g61490 LOC_Os09g19960 LOC_Os01g23570 LOC_Os06g15400 LOC_Os03g27280 LOC_Os04g40750 LOC_Os10g38206 LOC_Os03g13540 LOC_Os07g08460 LOC_Os06g38540 LOC_Os11g28380 LOC_Os06g40200 LOC_Os12g18650
LOC_Os03g20380 LOC_Os10g41780 LOC_Os02g47320 LOC_Os05g42200 LOC_Os05g49020 LOC_Os03g21560 LOC_Os05g18274 LOC_Os02g34940 LOC_Os05g46780 LOC_Os08g17650 LOC_Os09g38110 LOC_Os02g05340 LOC_Os09g33900 LOC_Os01g71720 LOC_Os08g12820 LOC_Os06g14280 LOC_Os01g71750 LOC_Os04g52660 LOC_Os02g14370 LOC_Os07g33770 LOC_Os11g08210 LOC_Os01g65750 LOC_Os03g61600 LOC_Os05g40750 LOC_Os01g32780
LOC_Os12g06380 LOC_Os06g46030 LOC_Os06g48040 LOC_Os07g16280 LOC_Os09g31050 LOC_Os07g43750 LOC_Os03g38490 LOC_Os12g28720 LOC_Os03g58240 LOC_Os10g07120 LOC_Os05g40220 LOC_Os07g40660 LOC_Os05g26980 LOC_Os01g59000 LOC_Os08g29590 LOC_Os04g05740 LOC_Os09g09290 LOC_Os12g01160 LOC_Os09g14950 LOC_Os03g51010 LOC_Os10g29290 LOC_Os02g13270 LOC_Os06g41720 LOC_Os12g38950 LOC_Os12g07100
LOC_Os07g22390 LOC_Os08g16730 LOC_Os02g49040 LOC_Os11g29390 LOC_Os01g71960 LOC_Os09g23690 LOC_Os02g26140 LOC_Os08g03670 LOC_Os11g34470 LOC_Os07g13170 LOC_Os03g07720 LOC_Os10g25830 LOC_Os07g05700 LOC_Os06g44450 LOC_Os04g30480 LOC_Os03g51620 LOC_Os03g55850 LOC_Os07g07210 LOC_Os09g36800 LOC_Os05g49960 LOC_Os08g38450 LOC_Os03g20630 LOC_Os10g19331 LOC_Os01g62360 LOC_Os07g08340
LOC_Os03g44550 LOC_Os03g63770 LOC_Os01g73800 LOC_Os04g45810 LOC_Os05g49684 LOC_Os03g16570 LOC_Os08g22250 LOC_Os11g32410 LOC_Os02g44910 LOC_Os01g02470 LOC_Os06g17280 LOC_Os03g13880 LOC_Os07g38880 LOC_Os01g73120 LOC_Os12g39320 LOC_Os06g06100 LOC_Os04g20000 LOC_Os01g19740 LOC_Os10g13550 LOC_Os05g48180 LOC_Os07g39970 LOC_Os12g12960 LOC_Os02g17220 LOC_Os06g29800 LOC_Os02g06340
LOC_Os07g32350 LOC_Os04g44870 LOC_Os04g18870 LOC_Os09g01370 LOC_Os07g13360 LOC_Os10g32730 LOC_Os09g18270 LOC_Os06g42810 LOC_Os11g01580 LOC_Os10g31810 LOC_Os08g16720 LOC_Os06g23210 LOC_Os12g01270 LOC_Os06g47834 LOC_Os04g57480 LOC_Os06g45800 LOC_Os10g41083 LOC_Os12g19100 LOC_Os02g02620 LOC_Os06g33520 LOC_Os06g35730 LOC_Os12g10184 LOC_Os01g21050 LOC_Os07g10520 LOC_Os01g38040
LOC_Os10g28210 LOC_Os06g36230 LOC_Os10g13840 LOC_Os11g30750 LOC_Os03g35886 LOC_Os12g38100 LOC_Os07g05240 LOC_Os05g50280 LOC_Os01g62710 LOC_Os02g08150 LOC_Os10g24110 LOC_Os06g41210 LOC_Os06g29890 LOC_Os07g14280 LOC_Os08g25590 LOC_Os09g26050 LOC_Os09g06560 LOC_Os09g04700 LOC_Os09g27560 LOC_Os02g51140 LOC_Os02g49870 LOC_Os04g55050 LOC_Os06g10900 LOC_Os01g68524 LOC_Os01g60309
LOC_Os04g14304 LOC_Os01g68440 LOC_Os01g15640 LOC_Os05g18690 LOC_Os05g02700 LOC_Os04g19740 LOC_Os03g53760 LOC_Os02g12810 LOC_Os04g24170 LOC_Os07g10840 LOC_Os07g42395 LOC_Os05g35420 LOC_Os04g29920 LOC_Os02g19990 LOC_Os03g11140 LOC_Os12g06730 LOC_Os09g01520 LOC_Os11g45420 LOC_Os08g42180 LOC_Os10g30070 LOC_Os05g42040 LOC_Os03g31490 LOC_Os05g25950 LOC_Os09g10800 LOC_Os11g04850
LOC_Os03g01140 LOC_Os01g06330 LOC_Os06g33580 LOC_Os12g41850 LOC_Os01g66890 LOC_Os12g04740 LOC_Os10g26840 FBA1 LOC_Os03g59430 LOC_Os07g46620 LOC_Os05g25930 LOC_Os02g58420 LOC_Os11g05640 LOC_Os10g20139 LOC_Os03g53400 LOC_Os06g40220 LOC_Os10g18490 LOC_Os10g32570 LOC_Os07g43830 LOC_Os01g72360 LOC_Os01g07880 LOC_Os05g41700 LOC_Os03g05540 LOC_Os07g10770 LOC_Os07g41370
LOC_Os09g28100 LOC_Os07g15590 LOC_Os11g39568 LOC_Os07g49460 LOC_Os02g20500 LOC_Os05g12790 LOC_Os02g47330 LOC_Os02g04750 LOC_Os01g15860 LOC_Os02g19050 LOC_Os04g55430 LOC_Os03g35326 LOC_Os02g37510 LOC_Os08g17600 LOC_Os11g36440 LOC_Os12g02210 LOC_Os04g41170 LOC_Os02g48670 LOC_Os07g08390 LOC_Os04g03440 LOC_Os06g42070 LOC_Os02g38050 LOC_Os10g32060 LOC_Os02g01820 LOC_Os12g13120
LOC_Os02g51310 LOC_Os12g22780 LOC_Os01g31580 LOC_Os08g33370 LOC_Os11g38910 LOC_Os03g08600 LOC_Os02g33250 LOC_Os02g52090 LOC_Os06g40190 LOC_Os10g32140 LOC_Os05g19610 LOC_Os06g06780 LOC_Os08g05950 LOC_Os05g04390 LOC_Os02g38990 LOC_Os06g04030 LOC_Os07g11050 LOC_Os05g34690 LOC_Os12g19230 LOC_Os08g11130 LOC_Os05g37590 LOC_Os07g01330 LOC_Os09g20380 LOC_Os08g37590 LOC_Os02g55940
LOC_Os01g58220 LOC_Os05g12220 LOC_Os01g40960 LOC_Os07g16500 LOC_Os03g53090 LOC_Os07g41580 LOC_Os07g06060 LOC_Os05g06890 LOC_Os06g03090 LOC_Os01g23190 LOC_Os11g42340 LOC_Os08g06480 LOC_Os01g10270 LOC_Os02g51080 LOC_Os01g50320 LOC_Os05g19370 LOC_Os10g10970 LOC_Os02g17630 LOC_Os11g11500 LOC_Os12g03150 LOC_Os07g27190 LOC_Os05g11600 LOC_Os03g34040 LOC_Os06g01190 LOC_Os01g35800
LOC_Os06g50110 HIRL1 LOC_Os06g39500 LOC_Os05g31290 LOC_Os12g02430 LOC_Os02g48680 LOC_Os06g36160 LOC_Os01g18730 LOC_Os01g16610 LOC_Os11g08980 LOC_Os01g15660 LOC_Os06g14770 LOC_Os07g39570 LOC_Os08g35400 LOC_Os02g38110 LOC_Os07g18050 LOC_Os03g49126 LOC_Os06g18830 LOC_Os02g15700 LOC_Os01g53910 LOC_Os07g05940 LOC_Os09g28440 LOC_Os12g37360 LOC_Os08g33940 LOC_Os05g04500
LOC_Os04g36859 LOC_Os08g43580 LOC_Os03g50470 LOC_Os07g20420 LOC_Os02g30310 LOC_Os03g04320 LOC_Os11g14030 LOC_Os01g22100 LOC_Os05g34880 LOC_Os03g12130 LOC_Os05g46890 LOC_Os01g64530 LOC_Os03g22530 LOC_Os11g37140 LOC_Os01g36060 LOC_Os06g47000 LOC_Os02g35820 LOC_Os01g09440 LOC_Os04g42280 LOC_Os06g19390 LOC_Os03g03650 LOC_Os02g56070 LOC_Os03g22120 LOC_Os08g02590 LOC_Os06g43800
LOC_Os12g06335 LOC_Os05g34830 LOC_Os11g07100 LOC_Os08g42000 LOC_Os02g15400 LOC_Os05g05810 LOC_Os09g18560 LOC_Os07g31940 LOC_Os06g51350 LOC_Os03g47100 LOC_Os05g32060 LOC_Os05g23720 LOC_Os12g32560 LOC_Os06g45840 LOC_Os05g12094 LOC_Os07g07220 LOC_Os01g53330 LOC_Os11g01280 LOC_Os06g19940 LOC_Os05g06060 LOC_Os09g04670 LOC_Os05g41880 LOC_Os06g12290 LOC_Os11g18690 LOC_Os07g07270
LOC_Os02g37109 LOC_Os09g24990 LOC_Os08g11120 LOC_Os02g37160 LOC_Os02g18390 LOC_Os06g11304 LOC_Os08g33100 LOC_Os02g09510 LOC_Os03g54930 LOC_Os12g07950 LOC_Os07g23960 LOC_Os01g20920 LOC_Os03g18729 LOC_Os03g55820 LOC_Os12g32499 LOC_Os03g47022 LOC_Os12g36760 LOC_Os03g12450 LOC_Os09g32560 LOC_Os04g14790 LOC_Os12g03601 LOC_Os06g42610 LOC_Os05g41120 LOC_Os11g05440 LOC_Os02g01340
LOC_Os11g33100 LOC_Os06g41650 LOC_Os02g45830 LOC_Os11g03410 LOC_Os01g30940 LOC_Os04g32390 LOC_Os03g29410 LOC_Os12g42260 LOC_Os04g22130 LOC_Os01g21180 LOC_Os02g10170 LOC_Os04g35670 LOC_Os11g17930 LOC_Os03g35570 LOC_Os05g28800 LOC_Os07g10890 LOC_Os01g38640 LOC_Os08g11880 LOC_Os03g33710 LOC_Os09g29060 LOC_Os12g39810 LOC_Os07g41670 LOC_Os09g27330 LOC_Os01g69030 LOC_Os12g39820
LOC_Os09g37070 LOC_Os09g08525 LOC_Os01g57324 LOC_Os11g44200 LOC_Os03g40320 LOC_Os01g60870 LOC_Os11g07911 LOC_Os07g38980 LOC_Os05g03870 LOC_Os03g20170 LOC_Os03g03400 LOC_Os10g35310 ChrUn.fgenesh.gene.81 LOC_Os11g09418 LOC_Os12g35010 LOC_Os03g51479 LOC_Os01g56700 LOC_Os08g02980 LOC_Os02g27800 LOC_Os12g36890 LOC_Os11g37290 LOC_Os04g08590 LOC_Os10g28850 LOC_Os09g29680 LOC_Os07g36090
LOC_Os10g25487 LOC_Os08g14300 LOC_Os05g04360 LOC_Os01g06290 LOC_Os08g45110 LOC_Os03g34280 LOC_Os06g07878 LOC_Os12g33020 LOC_Os08g13090 LOC_Os08g23754 LOC_Os07g02080 LOC_Os05g06560 LOC_Os03g37250 LOC_Os09g11690 LOC_Os06g45930 CPK23 LOC_Os01g38860 LOC_Os11g06930 LOC_Os03g21020 LOC_Os08g05460 LOC_Os11g35110 LOC_Os03g03490 LOC_Os07g32590 LOC_Os02g54230 LOC_Os12g06110
LOC_Os04g10780 LOC_Os11g19210 LOC_Os08g30850 LOC_Os01g27520 LOC_Os02g06670 LOC_Os09g02850 LOC_Os04g11680 LOC_Os04g50790 LOC_Os05g45320 LOC_Os11g42030 LOC_Os12g06670 LOC_Os02g53770 LOC_Os04g51800 LOC_Os07g28650 LOC_Os06g47970 LOC_Os08g10560 LOC_Os01g64690 LOC_Os08g34150 LOC_Os03g51950 LOC_Os07g31300 LOC_Os11g13934 LOC_Os04g38240 LOC_Os10g36900 LOC_Os05g34890 LOC_Os01g28810
LOC_Os02g32280 LOC_Os03g37170 LOC_Os03g62510 LOC_Os10g35070 LOC_Os01g74100 ChrUn.fgenesh.gene.34 LOC_Os12g02920 LOC_Os06g40430 LOC_Os10g07990 LOC_Os09g22230 LOC_Os04g03110 LOC_Os12g41840 LOC_Os01g65600 GA20OX3 LOC_Os04g20360 LOC_Os03g03190 LOC_Os08g08860 LOC_Os10g02480 LOC_Os03g19080 LOC_Os10g36800 LOC_Os05g22660 LOC_Os07g05850 LOC_Os04g55850 LOC_Os03g56290 LOC_Os05g41080
LOC_Os09g17170 LOC_Os07g09060 LOC_Os05g02300 LOC_Os04g01530 LOC_Os07g28260 LOC_Os03g17380 LOC_Os05g08420 LOC_Os07g30440 LOC_Os05g39300 LOC_Os04g58030 LOC_Os12g21950 LOC_Os03g60100 LOC_Os12g27680 LOC_Os06g03820 LOC_Os01g09660 LOC_Os05g24090 LOC_Os05g30500 LOC_Os02g44500 LOC_Os08g40820 LOC_Os12g06550 LOC_Os10g08474 LOC_Os06g50310 LOC_Os07g14140 LOC_Os01g56150 LOC_Os10g33500
LOC_Os02g50380 LOC_Os05g07930 LOC_Os10g17780 LOC_Os04g10730 LOC_Os02g32600 LOC_Os06g43384 LOC_Os05g41490 LOC_Os09g36710 ChrSy.fgenesh.gene.66 LOC_Os03g60360 LOC_Os06g29310 LOC_Os10g23890 LOC_Os08g44050 LOC_Os02g53400 LOC_Os06g16990 LOC_Os03g48950 LOC_Os08g30820 LOC_Os04g31730 LOC_Os08g10570 LOC_Os07g37490 LOC_Os02g56010 LOC_Os01g59430 LOC_Os02g02900 LOC_Os08g33010 LOC_Os02g45640
LOC_Os01g39134 LOC_Os05g33690 LOC_Os05g49670 LOC_Os09g15060 LOC_Os05g05200 LOC_Os10g36010 LOC_Os04g26130 LOC_Os01g60560 LOC_Os05g06440 LOC_Os12g38880 LOC_Os03g02740 LOC_Os03g15470 LOC_Os02g30230 LOC_Os01g65070 LOC_Os04g38170 LOC_Os01g64140 LOC_Os08g16690 LOC_Os02g46030 LOC_Os08g16600 LOC_Os11g02010 LOC_Os08g25270 LOC_Os06g26000 LOC_Os05g27670 LOC_Os06g35770 LOC_Os11g26400
LOC_Os12g22284 LOC_Os04g33060 LOC_Os01g57170 LOC_Os10g41650 LOC_Os11g05680 LOC_Os05g46360 LOC_Os04g10750 LOC_Os05g18730 LOC_Os03g13940 LOC_Os03g12640 LOC_Os05g29050 LOC_Os06g07550 LOC_Os02g58540 LOC_Os04g24540 LOC_Os01g60160 LOC_Os01g39650 LOC_Os03g17690 LOC_Os03g02780 LOC_Os11g22449 LOC_Os07g27490 LOC_Os05g48380 LOC_Os04g16050 LOC_Os03g21980 LOC_Os07g44100 LOC_Os10g35320
LOC_Os10g39930 LOC_Os08g06840 LOC_Os04g59100 LOC_Os02g31030 LOC_Os05g33320 LOC_Os10g11340 LOC_Os01g39590 LOC_Os12g37600 LOC_Os11g45620 LOC_Os01g05260 LOC_Os11g08590 LOC_Os03g53620 LOC_Os08g40960 LOC_Os02g27730 LOC_Os07g07600 LOC_Os07g05210 LOC_Os04g58200 LOC_Os06g46190 LOC_Os12g38600 LOC_Os11g40249 LOC_Os02g45820 LOC_Os10g40300 LOC_Os10g37640 LOC_Os05g44350 LOC_Os02g34910
LOC_Os03g50800 LOC_Os10g19030 LOC_Os02g41750 LOC_Os10g40555 LOC_Os09g26860 LOC_Os06g19444 LOC_Os03g14170 LOC_Os06g24000 LOC_Os01g70460 LOC_Os05g49380 LOC_Os02g17550 LOC_Os05g38290 LOC_Os10g40920 LOC_Os11g34390 GSK4 LOC_Os09g11000 LOC_Os02g15130 LOC_Os10g33230 LOC_Os11g29760 LOC_Os07g30120 LOC_Os04g40740 LOC_Os04g35570 LOC_Os01g56990 LOC_Os07g06850 LOC_Os01g36880
LOC_Os09g07780 LOC_Os04g50080 LOC_Os10g17590 LOC_Os01g52420 LOC_Os02g22810 LOC_Os05g23420 LOC_Os09g36450 LOC_Os09g17810 LOC_Os09g13080 LOC_Os09g29170 LOC_Os01g45820 LOC_Os05g02030 LOC_Os06g17400 LOC_Os03g07800 LOC_Os06g27740 LOC_Os09g21110 LOC_Os06g27760 LOC_Os11g35890 LOC_Os07g06070 LOC_Os02g49740 LOC_Os11g02250 LOC_Os11g36790 LOC_Os03g48040 LOC_Os06g28960 LOC_Os01g29550
LOC_Os03g49730 LOC_Os06g47150 LOC_Os06g31100 LOC_Os04g41030 LOC_Os03g07440 LOC_Os07g40780 LOC_Os08g29160 LOC_Os11g42420 LOC_Os02g06420 LOC_Os11g06240 LOC_Os05g49120 LOC_Os05g51890 LOC_Os04g08792 LOC_Os02g40350 LOC_Os01g10520 LOC_Os05g25520 LOC_Os03g08350 LOC_Os10g27470 LOC_Os01g34614 LOC_Os12g43790 LOC_Os06g16710 LOC_Os03g17940 LOC_Os10g31900 LOC_Os04g27650 LOC_Os12g05070
LOC_Os08g40850 LOC_Os05g04760 LOC_Os01g07970 LOC_Os05g46240 AIP2 LOC_Os02g24760 LOC_Os02g07970 LOC_Os02g05630 LOC_Os10g42710 LOC_Os03g26570 LOC_Os05g46950 LOC_Os11g07940 LOC_Os11g26220 LOC_Os11g32220 LOC_Os07g41460 LOC_Os11g32280 LOC_Os03g07050 LOC_Os04g47960 LOC_Os06g47740 LOC_Os01g12670 LOC_Os08g38680 LOC_Os06g20750 LOC_Os10g29320 LOC_Os11g01520 LOC_Os02g11060
AIP1 LOC_Os11g38020 LOC_Os01g16040 LOC_Os01g20850 LOC_Os06g29320 LOC_Os09g29900 LOC_Os08g25864 LOC_Os12g01955 LOC_Os02g03330 LOC_Os05g38070 LOC_Os06g10320 LOC_Os10g35810 LOC_Os05g49170 LOC_Os02g47370 LOC_Os11g27670 LOC_Os03g39710 LOC_Os07g42400 LOC_Os12g38780 LOC_Os05g05880 LOC_Os01g45670 LOC_Os10g25140 LOC_Os10g07270 LOC_Os11g41780 LOC_Os02g33710 LOC_Os05g45570
LOC_Os03g18220 LOC_Os12g29550 LOC_Os06g38960 LOC_Os02g32790 LOC_Os03g05080 LOC_Os07g19030 LOC_Os02g20729 LOC_Os09g12920 LOC_Os12g38430 LOC_Os09g27740 LOC_Os06g39260 LOC_Os06g06180 LOC_Os05g49210 LOC_Os08g23280 LOC_Os11g40770 LOC_Os07g30774 LOC_Os06g39600 LOC_Os04g59394 LOC_Os07g39630 LOC_Os02g47020 LOC_Os06g22390 LOC_Os12g35890 LOC_Os09g23650 LOC_Os07g08150 LOC_Os08g19740
LOC_Os06g17500 LOC_Os02g06130 LOC_Os10g33275 LOC_Os08g15510 LOC_Os01g21780 LOC_Os01g14340 LOC_Os06g03020

Regulon: LOC_Os01g64000 targets
